A KEGG organism pathway
Organism: Rhizophagus irregularis (Eukaryotes > Fungi > Fungi incertae sedis > Mucoromycota)
Genes are placed on KEGG's reference pathway by orthology. The organism may not use every step.

Genes:
OCT59_004277: uncharacterized protein [K02209; EC 5.6.2.3]
OCT59_018556: uncharacterized protein [K02210; EC 5.6.2.3]
OCT59_022419: uncharacterized protein [K02212; EC 5.6.2.3]
OCT59_022453: DNA polymerase delta subunit 2 [K02328]
OCT59_027602: uncharacterized protein [K02540; EC 5.6.2.3]
OCT59_016372: uncharacterized protein [K02541; EC 5.6.2.3]
OCT59_008117: DNA polymerase delta subunit 4 [K03505]
OCT59_022747: DNA polymerase delta subunit 4 [K03505]
OCT59_006505: flap endonuclease-1 [K04799; EC 3.1.-.-]
OCT59_021479: proliferating cell nuclear antigen [K04802]
OCT59_001870: replication factor A1 [K07466]
OCT59_025110: replication factor A2 [K10739]
OCT59_029751: replication factor A3 [K10740]
OCT59_018542: DNA ligase 1 [K10747; EC 6.5.1.1, 6.5.1.6, 6.5.1.7]
OCT59_028204: replication factor C subunit 1 [K10754]
OCT59_014976: uncharacterized protein [K10755]
OCT59_021735: uncharacterized protein [K10755]
OCT59_010791: uncharacterized protein [K10756]
OCT59_019526: uncharacterized protein [K10756]

Name of this pathway: DNA replication - Rhizophagus irregularis
KEGG pathway rie03030
Class: Genetic Information Processing > Replication and repair

A complex network of interacting proteins and enzymes is required for DNA replication. Generally, DNA replication follows a multistep enzymatic pathway. At the DNA replication fork, a DNA helicase (DnaB or MCM complex) precedes the DNA synthetic machinery and unwinds the duplex parental DNA in cooperation with the SSB or RPA. On the leading strand, replication occurs continuously in a 5 to 3 direction, whereas on the lagging strand, DNA replication occurs discontinuously by synthesis and joining of short Okazaki fragments. In prokaryotes, the leading strand replication apparatus consists of a DNA polymerase (pol III core), a sliding clamp (beta), and a clamp loader (gamma delta complex). The DNA primase (DnaG) is needed to form RNA primers. Normally, during replication of the lagging-strand DNA template, an RNA primer is removed either by an RNase H or by the 5 to 3 exonuclease activity of DNA pol I, and the DNA ligase joins the Okazaki fragments. In eukaryotes, three DNA polymerases (alpha, delta, and epsilon) have been identified. DNA primase forms a permanent complex with DNA polymerase alpha. PCNA and RFC function as a clamp and a clamp loader. FEN 1 and RNase H1 remove the RNA from the Okazaki fragments and DNA ligase I joins the DNA.
